One subsystem of EMBL GEMs Desulfovibrio alkalitolerans DSM 16529, a genome-scale metabolic model of Desulfovibrio alkalitolerans DSM 16529: 7 reactions and 7 genes.
The model file names no subsystems; reactions are grouped by the subsystem or pathway that their identifiers have in BiGG, VMH, KEGG or MetaCyc, so a group may be only a fragment of its pathway.

1. Glycerate kinase, EC 2.7.1.31
   ATP + (R)-Glycerate → D-Glycerate 2-phosphate + ADP + H+  (cytosol)
   Genes: WP_020888309.1

2. Phosphoglycerate dehydrogenase, EC 1.1.1.95
   3-Phospho-D-glycerate + NAD+ → 3-Phosphohydroxypyruvate + H+ + NADH  (cytosol)
   Genes: WP_020885778.1 or WP_020887603.1

3. Phosphoserine transaminase, EC 2.6.1.52
   3-Phosphohydroxypyruvate + L-Glutamate → 2-Oxoglutarate + O-Phospho-L-serine  (cytosol)
   Genes: WP_020885718.1

4. Phosphoserine phosphatase (L-serine), EC 3.1.3.3
   H2O + O-Phospho-L-serine → Phosphate + L-Serine  (cytosol)
   Genes: WP_020887593.1

5. Glycine hydroxymethyltransferase, reversible, EC 2.1.2.1
   L-Serine + 5,6,7,8-Tetrahydrofolate ⇌ Glycine + H2O + 5,10-Methylenetetrahydrofolate  (cytosol)
   Genes: WP_020887155.1

6. L-serine deaminase, EC 4.3.1.19
   L-Serine → Ammonium + Pyruvate  (cytosol)
   Genes: WP_020886949.1

7. L-threonine dehydrogenase, EC 1.1.1.103
   NAD+ + L-Threonine → L-2-Amino-3-oxobutanoate + H+ + NADH  (cytosol)

Subsystem: Glycine and Serine Metabolism